One subsystem of EMBL GEMs Promicromonospora sukumoe 327MFSha3 1, a genome-scale metabolic model of Promicromonospora sukumoe 327MFSha3 1: 77 reactions and 3 genes.
The model file names no subsystems; reactions are grouped by the subsystem or pathway that their identifiers have in BiGG, VMH, KEGG or MetaCyc, so a group may be only a fragment of its pathway.

1. 3 hydroxyphenylacetic acid transport via diffusion extracellular to periplasm
   3 Hydroxyphenylacetic acid [extracellular space] <=> 3 Hydroxyphenylacetic acid [periplasm]
   Genes: WP_033325785.1

2. LalaDgluMdapDala (pentapeptide) transport via diffusion (extracellular to periplasm)
   L-alanine-D-glutamate-meso-2,6-diaminoheptanedioate-D-alanine [extracellular space] <=> L-alanine-D-glutamate-meso-2,6-diaminoheptanedioate-D-alanine [periplasm]

3. Acetate transport via diffusion (extracellular to periplasm)
   Acetate [extracellular space] <=> Acetate [periplasm]
   Genes: WP_020013928.1

4. Adenine transport via diffusion (extracellular to periplasm)
   Adenine [extracellular space] <=> Adenine [periplasm]

5. AMP transport via diffusion (extracellular to periplasm)
   AMP [extracellular space] <=> AMP [periplasm]

6. L-arabinose transport via diffusion (extracellular to periplasm)
   L-Arabinose [extracellular space] <=> L-Arabinose [periplasm]

7. Arsenite transport via diffusion (extracellular to periplasm)
   Arsenite [extracellular space] <=> Arsenite [periplasm]

8. Butanesulfonate transport via diffusion (extracellular to periplasm)
   Butanesulfonate [extracellular space] <=> Butanesulfonate [periplasm]
   Genes: WP_020013928.1

9. Butyrate transport via diffusion (extracellular to periplasm)
   Butyrate (n-C4:0) [extracellular space] <=> Butyrate (n-C4:0) [periplasm]
   Genes: WP_020013928.1

10. Calcium (Ca+2) transport via diffusion (extracellular to periplasm), EC 3.6.3.8
   Calcium [extracellular space] <=> Calcium [periplasm]
   Genes: WP_020013928.1

11. Cadmium (Cd+2) transport via diffusion (extracellular to periplasm)
   Cadmium [extracellular space] <=> Cadmium [periplasm]
   Genes: WP_020013928.1

12. L-Cysteinylglycine transport via diffusion (extracellular to periplasm)
   Cys-Gly [extracellular space] <=> Cys-Gly [periplasm]

13. Chloride (Cl-1) transport via diffusion (extracellular to periplasm)
   Chloride [extracellular space] <=> Chloride [periplasm]
   Genes: WP_020013928.1

14. CMP transport via diffusion (extracellular to periplasm)
   CMP [extracellular space] <=> CMP [periplasm]

15. CO2 transport via diffusion (extracellular to periplasm)
   CO2 [extracellular space] <=> CO2 [periplasm]
   Genes: WP_020013928.1

16. Cobalt (Co+2) transport via diffusion (extracellular to periplasm)
   Co2+ [extracellular space] <=> Co2+ [periplasm]
   Genes: WP_020013928.1

17. Copper (Cu+2) transport via diffusion (extracellular to periplasm)
   Cu2+ [extracellular space] <=> Cu2+ [periplasm]
   Genes: WP_020013928.1

18. Copper (Cu+1) transport via diffusion (extracellular to periplasm)
   Cu+ [extracellular space] <=> Cu+ [periplasm]
   Genes: WP_020013928.1

19. D-Alanine transport via diffusion (extracellular to periplasm)
   D-Alanine [extracellular space] <=> D-Alanine [periplasm]

20. DAMP transport via diffusion (extracellular to periplasm)
   DAMP [extracellular space] <=> DAMP [periplasm]

21. D-arabinose transport via diffusion (extracellular to periplasm)
   D Arabinose [extracellular space] <=> D Arabinose [periplasm]
   Genes: WP_033325785.1

22. Decanoate transport via diffusion (extracellular to periplasm)
   Decanoate (n-C10:0) [extracellular space] <=> Decanoate (n-C10:0) [periplasm]

23. DCMP transport via diffusion (extracellular to periplasm)
   DCMP [extracellular space] <=> DCMP [periplasm]

24. 2-dehydro-3-deoxy-D-gluconate transport via diffusion (extracellular to periplasm)
   2-Dehydro-3-deoxy-D-gluconate [extracellular space] <=> 2-Dehydro-3-deoxy-D-gluconate [periplasm]

25. DGMP transport via diffusion (extracellular to periplasm)
   DGMP [extracellular space] <=> DGMP [periplasm]

26. Deoxyguanosine transport via diffusion (extracellular to periplasm)
   Deoxyguanosine [extracellular space] <=> Deoxyguanosine [periplasm]

27. DTMP transport via diffusion (extracellular to periplasm)
   DTMP [extracellular space] <=> DTMP [periplasm]

28. Ethanesulfonate transport via diffusion (extracellular to periplasm)
   Ethanesulfonate [extracellular space] <=> Ethanesulfonate [periplasm]
   Genes: WP_020013928.1

29. Ethanol transport via diffusion (extracellular to periplasm)
   Ethanol [extracellular space] <=> Ethanol [periplasm]
   Genes: WP_020013928.1

30. Iron (II) transport via diffusion (extracellular to periplasm)
   Fe2+ [extracellular space] <=> Fe2+ [periplasm]
   Genes: WP_020013928.1

31. Iron (III) transport via diffusion (extracellular to periplasm)
   Fe3+ [extracellular space] <=> Fe3+ [periplasm]
   Genes: WP_020013928.1

32. Formate transport via diffusion (extracellular to periplasm)
   Formate [extracellular space] <=> Formate [periplasm]
   Genes: WP_020013928.1

33. D-fructose transport via diffusion (extracellular to periplasm)
   D-Fructose [extracellular space] <=> D-Fructose [periplasm]

34. Glycero-3-phosphoethanolamine transport via diffusion (extracellular to periplasm)
   Sn-Glycero-3-phosphoethanolamine [extracellular space] <=> Sn-Glycero-3-phosphoethanolamine [periplasm]

35. Glycerophoglycerol transport via diffusion (extracellular to periplasm)
   Glycerophosphoglycerol [extracellular space] <=> Glycerophosphoglycerol [periplasm]

36. D-glucuronat transport via diffusion (extracellular to periplasm)
   D-Glucuronate [extracellular space] <=> D-Glucuronate [periplasm]
   Genes: WP_020013928.1

37. L-glutamate transport via diffusion (extracellular to periplasm)
   L-Glutamate [extracellular space] <=> L-Glutamate [periplasm]

38. Glycerol transport via diffusion (extracellular to periplasm)
   Glycerol [extracellular space] <=> Glycerol [periplasm]
   Genes: WP_020013928.1

39. GMP transport via diffusion (extracellular to periplasm)
   GMP [extracellular space] <=> GMP [periplasm]

40. Guanosine transport via diffusion (extracellular to periplasm)
   Guanosine [extracellular space] <=> Guanosine [periplasm]

41. H2O transport via diffusion (extracellular to periplasm)
   H2O [extracellular space] <=> H2O [periplasm]
   Genes: WP_020013928.1 or WP_020016368.1 (can also be spontaneous)

42. Hydrogen transport via diffusion (extracellular to periplasm)
   H2 [extracellular space] <=> H2 [periplasm]
   Genes: WP_020013928.1

43. Proton transport via diffusion (extracellular to periplasm)
   H+ [extracellular space] <=> H+ [periplasm]
   Genes: WP_020013928.1

44. Hypoxanthine transport via diffusion (extracellular to periplasm)
   Hypoxanthine [extracellular space] <=> Hypoxanthine [periplasm]
   Genes: WP_020013928.1

45. Citrate transport via diffusion extracellular to periplasm
   Isocitrate [extracellular space] <=> Isocitrate [periplasm]

46. L-isoleucine transport via diffusion (extracellular to periplasm)
   L-Isoleucine [extracellular space] <=> L-Isoleucine [periplasm]
   Genes: WP_020013928.1

47. IMP transport via diffusion (extracellular to periplasm)
   IMP [extracellular space] <=> IMP [periplasm]

48. Isethionate transport via diffusion (extracellular to periplasm)
   Isethionic acid [extracellular space] <=> Isethionic acid [periplasm]
   Genes: WP_020013928.1

49. Potassium transport via diffusion (extracellular to periplasm)
   Potassium [extracellular space] <=> Potassium [periplasm]
   Genes: WP_020013928.1

50. L-leucine transport via diffusion (extracellular to periplasm)
   L-Leucine [extracellular space] <=> L-Leucine [periplasm]
   Genes: WP_020013928.1

51. L-lysine transport via diffusion (extracellular to periplasm)
   L-Lysine [extracellular space] <=> L-Lysine [periplasm]
   Genes: WP_020013928.1

52. Methanol transport via diffusion (extracellular to periplasm)
   Methanol [extracellular space] <=> Methanol [periplasm]
   Genes: WP_020013928.1

53. Magnesium (Mg+2) transport via diffusion (extracellular to periplasm)
   Magnesium [extracellular space] <=> Magnesium [periplasm]
   Genes: WP_020013928.1

54. Manganese (Mn+2) transport via diffusion (extracellular to periplasm)
   Mn2+ [extracellular space] <=> Mn2+ [periplasm]
   Genes: WP_020013928.1

55. Methanesulfonate transport via diffusion (extracellular to periplasm)
   Methanesulfonate [extracellular space] <=> Methanesulfonate [periplasm]
   Genes: WP_020013928.1

56. Sodium transport via diffusion (extracellular to periplasm)
   Sodium [extracellular space] <=> Sodium [periplasm]
   Genes: WP_020013928.1

57. Ammonia transport via diffusion (extracellular to periplasm)
   Ammonium [extracellular space] <=> Ammonium [periplasm]
   Genes: WP_020013928.1 (can also be spontaneous)

58. Nickel transport via diffusion (extracellular to periplasm)
   Nickel [extracellular space] <=> Nickel [periplasm]
   Genes: WP_020013928.1

59. Nitrite transport via diffusion (extracellular to periplasm)
   Nitrite [extracellular space] <=> Nitrite [periplasm]
   Genes: WP_020013928.1

60. Nitrate transport via diffusion (extracellular to periplasm)
   Nitrate [extracellular space] <=> Nitrate [periplasm]
   Genes: WP_020013928.1

61. Octanoate transport via diffusion (extracellular to periplasm)
   Octanoate (n-C8:0) [extracellular space] <=> Octanoate (n-C8:0) [periplasm]

62. Phosphate transport via diffusion (extracellular to periplasm)
   Phosphate [extracellular space] <=> Phosphate [periplasm]
   Genes: WP_020013928.1

63. Propionate transport via diffusion
   Propionate (n-C3:0) [extracellular space] <=> Propionate (n-C3:0) [periplasm]
   Genes: WP_020013928.1

64. L-Prolinylglycine transport via diffusion (extracellular to periplasm)
   L-Prolinylglycine [extracellular space] <=> L-Prolinylglycine [periplasm]

65. L-proline transport via diffusion (extracellular to periplasm)
   L-Proline [extracellular space] <=> L-Proline [periplasm]

66. Pyruvate transport via diffusion (extracellular to periplasm)
   Pyruvate [extracellular space] <=> Pyruvate [periplasm]
   Genes: WP_020013928.1

67. Ribose transport via diffusion (extracellular to periplasm)
   D-Ribose [extracellular space] <=> D-Ribose [periplasm]

68. Shikimate transport via diffusion (extracellular to periplasm)
   Shikimate [extracellular space] <=> Shikimate [periplasm]

69. Sulfate transport via diffusion (extracellular to periplasm)
   Sulfate [extracellular space] <=> Sulfate [periplasm]
   Genes: WP_020013928.1

70. Sulfoaceate transport via diffusion (extracellular to periplasm)
   Sulfoacetate [extracellular space] <=> Sulfoacetate [periplasm]
   Genes: WP_020013928.1

71. Taurine transport via diffusion (extracellular to periplasm)
   Taurine [extracellular space] <=> Taurine [periplasm]
   Genes: WP_020013928.1

72. Trehalose transport via diffusion (extracellular to periplasm)
   Trehalose [extracellular space] <=> Trehalose [periplasm]

73. UMP transport via diffusion (extracellular to periplasm)
   UMP [extracellular space] <=> UMP [periplasm]

74. Uracil transport via diffusion (extracellular to periplasm)
   Uracil [extracellular space] <=> Uracil [periplasm]

75. L-valine transport via diffusion (extracellular to periplasm)
   L-Valine [extracellular space] <=> L-Valine [periplasm]
   Genes: WP_020013928.1

76. XMP transport via diffusion (extracellular to periplasm)
   Xanthosine 5'-phosphate [extracellular space] <=> Xanthosine 5'-phosphate [periplasm]

77. Zinc (Zn+2) transport via diffusion (extracellular to periplasm)
   Zinc [extracellular space] <=> Zinc [periplasm]
   Genes: WP_020013928.1

Genes: WP_033325785.1, WP_020013928.1, WP_020016368.1

Subsystem: Transport, Outer Membrane Porin